A KEGG organism pathway
Organism: Streptomyces rectiverticillatus (Prokaryotes > Bacteria > Actinomycetota > Streptomyces)
Genes are placed on KEGG's reference pathway by orthology. The organism may not use every step.

Reaction sequence 1 (genes listed for only part of it):
1. L-Glutamate => 4-Aminobutanoate. Reaction R00261. No gene is listed for this step.
2. 4-Aminobutanoate <=> Succinate semialdehyde. 4-Aminobutanoate + 2-Oxoglutarate <=> Succinate semialdehyde + L-Glutamate (R01648, EC 2.6.1.19). Catalysed by 4-aminobutyrate aminotransferase: FGW37_26325; 4-aminobutyrate aminotransferase / (S)-3-amino-2-methylpropionate transaminase / 5-aminovalerate transaminase: gabT (FGW37_23915).
3. Succinate semialdehyde => Succinate. Succinate semialdehyde + NAD+ + H2O <=> Succinate + NADH + H+ (R00713, EC 1.2.1.16). Catalysed by succinate-semialdehyde dehydrogenase / glutarate-semialdehyde dehydrogenase: FGW37_19880, FGW37_28885. Alternatively: Succinate semialdehyde + NADP+ + H2O <=> Succinate + NADPH + H+ (R00714, EC 1.2.1.16, 1.2.1.79). Catalysed by succinate-semialdehyde dehydrogenase / glutarate-semialdehyde dehydrogenase: FGW37_19880, FGW37_28885.

Further reactions:
Acetyl-CoA <=> Acetoacetyl-CoA. 2 Acetyl-CoA <=> CoA + Acetoacetyl-CoA (R00238, EC 2.3.1.9). Catalysed by acetyl-CoA C-acetyltransferase: FGW37_03515, FGW37_12850, FGW37_22715, FGW37_26955.
(S)-3-Hydroxy-3-methylglutaryl-CoA => Acetoacetate + Acetyl-CoA. (S)-3-Hydroxy-3-methylglutaryl-CoA <=> Acetyl-CoA + Acetoacetate (R01360, EC 4.1.3.4). Catalysed by hydroxymethylglutaryl-CoA lyase: FGW37_11610.
Acetoacetate => Acetoacetyl-CoA. ATP + Acetoacetate + CoA <=> AMP + Diphosphate + Acetoacetyl-CoA (R01357, EC 6.2.1.16). Catalysed by acetoacetyl-CoA synthetase: FGW37_04830.
Succinate <=> Fumarate. Quinone + Succinate <=> Hydroquinone + Fumarate (R02164, EC 1.3.5.1). Catalysed by succinate dehydrogenase flavoprotein subunit: FGW37_11425, FGW37_20220, FGW37_21220; succinate dehydrogenase iron-sulfur subunit: FGW37_11430, FGW37_20215, FGW37_21225; succinate dehydrogenase cytochrome b subunit: FGW37_11420, sdhC (FGW37_20230); succinate dehydrogenase membrane anchor subunit: FGW37_20225.
Pyruvate => (S)-2-Acetolactate. (S)-2-Acetolactate + CO2 <=> 2 Pyruvate (R00226, EC 2.2.1.6). Catalysed by acetolactate synthase I/II/III large subunit: FGW37_23230; acetolactate synthase I/III small subunit: ilvN (FGW37_23235).
Pyruvate => Acetyl-CoA. 2 Reduced ferredoxin + Acetyl-CoA + CO2 + 2 H+ <=> 2 Oxidized ferredoxin + Pyruvate + CoA (R01196, EC 1.2.7.11). Catalysed by 2-oxoglutarate/2-oxoacid ferredoxin oxidoreductase subunit alpha: FGW37_14495; 2-oxoglutarate/2-oxoacid ferredoxin oxidoreductase subunit beta: FGW37_14500.
Crotonoyl-CoA <=> (S)-3-Hydroxybutanoyl-CoA. (S)-3-Hydroxybutanoyl-CoA <=> Crotonoyl-CoA + H2O (R03026, EC 4.2.1.17). Catalysed by enoyl-CoA hydratase: FGW37_23000; 3-hydroxyacyl-CoA dehydrogenase / enoyl-CoA hydratase / 3-hydroxybutyryl-CoA epimerase: FGW37_26950.
(S)-3-Hydroxybutanoyl-CoA <=> Acetoacetyl-CoA. (S)-3-Hydroxybutanoyl-CoA + NAD+ <=> Acetoacetyl-CoA + NADH + H+ (R01975, EC 1.1.1.35). Catalysed by 3-hydroxyacyl-CoA dehydrogenase / enoyl-CoA hydratase / 3-hydroxybutyryl-CoA epimerase: FGW37_26950.
(S)-3-Hydroxybutanoyl-CoA <=> Acetoacetyl-CoA. (S)-3-Hydroxybutanoyl-CoA + NADP+ <=> Acetoacetyl-CoA + NADPH + H+ (R01976, EC 1.1.1.157). Catalysed by 3-hydroxybutyryl-CoA dehydrogenase: FGW37_06470, FGW37_16100, FGW37_22640, FGW37_26445, FGW37_30260.
(S)-3-Hydroxybutanoyl-CoA <=> (R)-3-Hydroxybutanoyl-CoA (R03276, EC 5.1.2.3). Catalysed by 3-hydroxyacyl-CoA dehydrogenase / enoyl-CoA hydratase / 3-hydroxybutyryl-CoA epimerase: FGW37_26950.
Crotonoyl-CoA => Butanoyl-CoA. Butanoyl-CoA + NADP+ <=> Crotonoyl-CoA + NADPH + H+ (R09738, EC 1.3.1.86). Catalysed by crotonyl-CoA reductase: ccrA (FGW37_26435).

Name of this pathway: Butanoate metabolism - Streptomyces rectiverticillatus
KEGG pathway srk00650
Class: Metabolism > Carbohydrate metabolism
